Organism: Arabidopsis thaliana
Source: MapMan bin assignment (MapMan store resource 532)

Genes assigned to this bin (47):
UMAMIT8, UMAMIT42, UMAMIT1, UMAMIT46, UMAMIT13, UMAMIT31, UMAMIT45, UMAMIT24, UMAMIT29, UMAMIT33, UMAMIT34, UMAMIT27, UMAMIT41, AT3G02690, UMAMIT7, UMAMIT12, UMAMIT44, UMAMIT38, UMAMIT43-psi, UMAMIT47, UMAMIT21, UMAMIT20, UMAMIT35, UMAMIT25, UMAMIT19,
UMAMIT9, UMAMIT3, UMAMIT26, UMAMIT16-psi, UMAMIT36, UMAMIT28, UMAMIT17, UMAMIT22, UMAMIT10, UMAMIT15, UMAMIT14, UMAMIT32, UMAMIT23, UMAMIT30, UMAMIT37, UMAMIT4, UMAMIT40, UMAMIT11, UMAMIT6, WAT1, SIAR1, UMAMIT2

MapMan bin: Solute transport > carrier-mediated transport > DMT superfamily > solute transporter (UmamiT)
Identifier: 24.2.1.5
Parent bin: Solute transport > carrier-mediated transport > DMT superfamily
